Frankia sp. Ccl3 SEED model (ModelSEED/ProjectNotebooks): Reactions with no subsystem (part 4 of 5)
Organism: Frankia sp.
568 reactions and 398 genes.

467. DNA synthesis (rxn05294)
   0.884 dATP + 0.6692 dGTP + 0.6684 dCTP + 0.8807 TTP <-> 3.1023 PPi + DNA  (cytosol)
   Genes: (peg.1129 and peg.1242 and peg.1265 and peg.1434 and peg.1435 and peg.1691 and peg.1742 and peg.263 and peg.2831 and peg.2832 and peg.3153 and peg.3554 and peg.3576 and peg.3604 and peg.3700 and peg.4256 and peg.4258) or (peg.1129 and peg.1242 and peg.1265 and peg.1434 and peg.1435 and peg.1691 and peg.1742 and peg.263 and peg.2831 and peg.2832 and peg.3153 and peg.3554 and peg.3576 and peg.3604 and peg.4256 and peg.4258 and peg.636) or (peg.1129 and peg.1242 and peg.1265 and peg.1434 and peg.1435 and peg.1691 and peg.1742 and peg.263 and peg.3153 and peg.3554 and peg.3576 and peg.3604 and peg.3700 and peg.4035 and peg.4256 and peg.4258) or (peg.1129 and peg.1242 and peg.1265 and peg.1434 and peg.1435 and peg.1691 and peg.1742 and peg.263 and peg.3153 and peg.3554 and peg.3576 and peg.3604 and peg.3700 and peg.4121 and peg.4256 and peg.4258) or (peg.1129 and peg.1242 and peg.1265 and peg.1434 and peg.1435 and peg.1691 and peg.1742 and peg.263 and peg.3153 and peg.3554 and peg.3576 and peg.3604 and peg.4035 and peg.4256 and peg.4258 and peg.636) or (peg.1129 and peg.1242 and peg.1265 and peg.1434 and peg.1435 and peg.1691 and peg.1742 and peg.263 and peg.3153 and peg.3554 and peg.3576 and peg.3604 and peg.4121 and peg.4256 and peg.4258 and peg.636) or (peg.1129 and peg.1242 and peg.1265 and peg.1434 and peg.1435 and peg.1691 and peg.1742 and peg.2831 and peg.2832 and peg.3052 and peg.3153 and peg.3554 and peg.3576 and peg.3604 and peg.3700 and peg.4256 and peg.4258) or (peg.1129 and peg.1242 and peg.1265 and peg.1434 and peg.1435 and peg.1691 and peg.1742 and peg.2831 and peg.2832 and peg.3052 and peg.3153 and peg.3554 and peg.3576 and peg.3604 and peg.4256 and peg.4258 and peg.636) or (peg.1129 and peg.1242 and peg.1265 and peg.1434 and peg.1435 and peg.1691 and peg.1742 and peg.3052 and peg.3153 and peg.3554 and peg.3576 and peg.3604 and peg.3700 and peg.4035 and peg.4256 and peg.4258) or (peg.1129 and peg.1242 and peg.1265 and peg.1434 and peg.1435 and peg.1691 and peg.1742 and peg.3052 and peg.3153 and peg.3554 and peg.3576 and peg.3604 and peg.3700 and peg.4121 and peg.4256 and peg.4258) or (peg.1129 and peg.1242 and peg.1265 and peg.1434 and peg.1435 and peg.1691 and peg.1742 and peg.3052 and peg.3153 and peg.3554 and peg.3576 and peg.3604 and peg.4035 and peg.4256 and peg.4258 and peg.636) or (peg.1129 and peg.1242 and peg.1265 and peg.1434 and peg.1435 and peg.1691 and peg.1742 and peg.3052 and peg.3153 and peg.3554 and peg.3576 and peg.3604 and peg.4121 and peg.4256 and peg.4258 and peg.636) or (peg.1129 and peg.1242 and peg.1434 and peg.1435 and peg.1691 and peg.1742 and peg.2328 and peg.263 and peg.2831 and peg.2832 and peg.3153 and peg.3554 and peg.3576 and peg.3604 and peg.3700 and peg.4256 and peg.4258) or (peg.1129 and peg.1242 and peg.1434 and peg.1435 and peg.1691 and peg.1742 and peg.2328 and peg.263 and peg.2831 and peg.2832 and peg.3153 and peg.3554 and peg.3576 and peg.3604 and peg.4256 and peg.4258 and peg.636) or (peg.1129 and peg.1242 and peg.1434 and peg.1435 and peg.1691 and peg.1742 and peg.2328 and peg.263 and peg.3153 and peg.3554 and peg.3576 and peg.3604 and peg.3700 and peg.4035 and peg.4256 and peg.4258) or (peg.1129 and peg.1242 and peg.1434 and peg.1435 and peg.1691 and peg.1742 and peg.2328 and peg.263 and peg.3153 and peg.3554 and peg.3576 and peg.3604 and peg.3700 and peg.4121 and peg.4256 and peg.4258) or (peg.1129 and peg.1242 and peg.1434 and peg.1435 and peg.1691 and peg.1742 and peg.2328 and peg.263 and peg.3153 and peg.3554 and peg.3576 and peg.3604 and peg.4035 and peg.4256 and peg.4258 and peg.636) or (peg.1129 and peg.1242 and peg.1434 and peg.1435 and peg.1691 and peg.1742 and peg.2328 and peg.263 and peg.3153 and peg.3554 and peg.3576 and peg.3604 and peg.4121 and peg.4256 and peg.4258 and peg.636) or (peg.1129 and peg.1242 and peg.1434 and peg.1435 and peg.1691 and peg.1742 and peg.2328 and peg.2831 and peg.2832 and peg.3052 and peg.3153 and peg.3554 and peg.3576 and peg.3604 and peg.3700 and peg.4256 and peg.4258) or (peg.1129 and peg.1242 and peg.1434 and peg.1435 and peg.1691 and peg.1742 and peg.2328 and peg.2831 and peg.2832 and peg.3052 and peg.3153 and peg.3554 and peg.3576 and peg.3604 and peg.4256 and peg.4258 and peg.636) or (peg.1129 and peg.1242 and peg.1434 and peg.1435 and peg.1691 and peg.1742 and peg.2328 and peg.3052 and peg.3153 and peg.3554 and peg.3576 and peg.3604 and peg.3700 and peg.4035 and peg.4256 and peg.4258) or (peg.1129 and peg.1242 and peg.1434 and peg.1435 and peg.1691 and peg.1742 and peg.2328 and peg.3052 and peg.3153 and peg.3554 and peg.3576 and peg.3604 and peg.3700 and peg.4121 and peg.4256 and peg.4258) or (peg.1129 and peg.1242 and peg.1434 and peg.1435 and peg.1691 and peg.1742 and peg.2328 and peg.3052 and peg.3153 and peg.3554 and peg.3576 and peg.3604 and peg.4035 and peg.4256 and peg.4258 and peg.636) or (peg.1129 and peg.1242 and peg.1434 and peg.1435 and peg.1691 and peg.1742 and peg.2328 and peg.3052 and peg.3153 and peg.3554 and peg.3576 and peg.3604 and peg.4121 and peg.4256 and peg.4258 and peg.636) or (peg.1129 and peg.1242 and peg.1434 and peg.1435 and peg.1691 and peg.1742 and peg.263 and peg.2831 and peg.2832 and peg.3153 and peg.3269 and peg.3554 and peg.3576 and peg.3604 and peg.3700 and peg.4256 and peg.4258) or (peg.1129 and peg.1242 and peg.1434 and peg.1435 and peg.1691 and peg.1742 and peg.263 and peg.2831 and peg.2832 and peg.3153 and peg.3269 and peg.3554 and peg.3576 and peg.3604 and peg.4256 and peg.4258 and peg.636) or (peg.1129 and peg.1242 and peg.1434 and peg.1435 and peg.1691 and peg.1742 and peg.263 and peg.3153 and peg.3269 and peg.3554 and peg.3576 and peg.3604 and peg.3700 and peg.4035 and peg.4256 and peg.4258) or (peg.1129 and peg.1242 and peg.1434 and peg.1435 and peg.1691 and peg.1742 and peg.263 and peg.3153 and peg.3269 and peg.3554 and peg.3576 and peg.3604 and peg.3700 and peg.4121 and peg.4256 and peg.4258) or (peg.1129 and peg.1242 and peg.1434 and peg.1435 and peg.1691 and peg.1742 and peg.263 and peg.3153 and peg.3269 and peg.3554 and peg.3576 and peg.3604 and peg.4035 and peg.4256 and peg.4258 and peg.636) or (peg.1129 and peg.1242 and peg.1434 and peg.1435 and peg.1691 and peg.1742 and peg.263 and peg.3153 and peg.3269 and peg.3554 and peg.3576 and peg.3604 and peg.4121 and peg.4256 and peg.4258 and peg.636) or (peg.1129 and peg.1242 and peg.1434 and peg.1435 and peg.1691 and peg.1742 and peg.2831 and peg.2832 and peg.3052 and peg.3153 and peg.3269 and peg.3554 and peg.3576 and peg.3604 and peg.3700 and peg.4256 and peg.4258) or (peg.1129 and peg.1242 and peg.1434 and peg.1435 and peg.1691 and peg.1742 and peg.2831 and peg.2832 and peg.3052 and peg.3153 and peg.3269 and peg.3554 and peg.3576 and peg.3604 and peg.4256 and peg.4258 and peg.636) or (peg.1129 and peg.1242 and peg.1434 and peg.1435 and peg.1691 and peg.1742 and peg.3052 and peg.3153 and peg.3269 and peg.3554 and peg.3576 and peg.3604 and peg.3700 and peg.4035 and peg.4256 and peg.4258) or (peg.1129 and peg.1242 and peg.1434 and peg.1435 and peg.1691 and peg.1742 and peg.3052 and peg.3153 and peg.3269 and peg.3554 and peg.3576 and peg.3604 and peg.3700 and peg.4121 and peg.4256 and peg.4258) or (peg.1129 and peg.1242 and peg.1434 and peg.1435 and peg.1691 and peg.1742 and peg.3052 and peg.3153 and peg.3269 and peg.3554 and peg.3576 and peg.3604 and peg.4035 and peg.4256 and peg.4258 and peg.636) or (peg.1129 and peg.1242 and peg.1434 and peg.1435 and peg.1691 and peg.1742 and peg.3052 and peg.3153 and peg.3269 and peg.3554 and peg.3576 and peg.3604 and peg.4121 and peg.4256 and peg.4258 and peg.636) or (peg.1242 and peg.1265 and peg.1434 and peg.1435 and peg.1691 and peg.1742 and peg.263 and peg.2831 and peg.2832 and peg.3153 and peg.3554 and peg.3576 and peg.3604 and peg.3700 and peg.4256 and peg.4258 and peg.4472) or (peg.1242 and peg.1265 and peg.1434 and peg.1435 and peg.1691 and peg.1742 and peg.263 and peg.2831 and peg.2832 and peg.3153 and peg.3554 and peg.3576 and peg.3604 and peg.4256 and peg.4258 and peg.4472 and peg.636) or (peg.1242 and peg.1265 and peg.1434 and peg.1435 and peg.1691 and peg.1742 and peg.263 and peg.3153 and peg.3554 and peg.3576 and peg.3604 and peg.3700 and peg.4035 and peg.4256 and peg.4258 and peg.4472) or (peg.1242 and peg.1265 and peg.1434 and peg.1435 and peg.1691 and peg.1742 and peg.263 and peg.3153 and peg.3554 and peg.3576 and peg.3604 and peg.3700 and peg.4121 and peg.4256 and peg.4258 and peg.4472) or (peg.1242 and peg.1265 and peg.1434 and peg.1435 and peg.1691 and peg.1742 and peg.263 and peg.3153 and peg.3554 and peg.3576 and peg.3604 and peg.4035 and peg.4256 and peg.4258 and peg.4472 and peg.636) or (peg.1242 and peg.1265 and peg.1434 and peg.1435 and peg.1691 and peg.1742 and peg.263 and peg.3153 and peg.3554 and peg.3576 and peg.3604 and peg.4121 and peg.4256 and peg.4258 and peg.4472 and peg.636) or (peg.1242 and peg.1265 and peg.1434 and peg.1435 and peg.1691 and peg.1742 and peg.2831 and peg.2832 and peg.3052 and peg.3153 and peg.3554 and peg.3576 and peg.3604 and peg.3700 and peg.4256 and peg.4258 and peg.4472) or (peg.1242 and peg.1265 and peg.1434 and peg.1435 and peg.1691 and peg.1742 and peg.2831 and peg.2832 and peg.3052 and peg.3153 and peg.3554 and peg.3576 and peg.3604 and peg.4256 and peg.4258 and peg.4472 and peg.636) or (peg.1242 and peg.1265 and peg.1434 and peg.1435 and peg.1691 and peg.1742 and peg.3052 and peg.3153 and peg.3554 and peg.3576 and peg.3604 and peg.3700 and peg.4035 and peg.4256 and peg.4258 and peg.4472) or (peg.1242 and peg.1265 and peg.1434 and peg.1435 and peg.1691 and peg.1742 and peg.3052 and peg.3153 and peg.3554 and peg.3576 and peg.3604 and peg.3700 and peg.4121 and peg.4256 and peg.4258 and peg.4472) or (peg.1242 and peg.1265 and peg.1434 and peg.1435 and peg.1691 and peg.1742 and peg.3052 and peg.3153 and peg.3554 and peg.3576 and peg.3604 and peg.4035 and peg.4256 and peg.4258 and peg.4472 and peg.636) or (peg.1242 and peg.1265 and peg.1434 and peg.1435 and peg.1691 and peg.1742 and peg.3052 and peg.3153 and peg.3554 and peg.3576 and peg.3604 and peg.4121 and peg.4256 and peg.4258 and peg.4472 and peg.636) or (peg.1242 and peg.1434 and peg.1435 and peg.1691 and peg.1742 and peg.2328 and peg.263 and peg.2831 and peg.2832 and peg.3153 and peg.3554 and peg.3576 and peg.3604 and peg.3700 and peg.4256 and peg.4258 and peg.4472) or (peg.1242 and peg.1434 and peg.1435 and peg.1691 and peg.1742 and peg.2328 and peg.263 and peg.2831 and peg.2832 and peg.3153 and peg.3554 and peg.3576 and peg.3604 and peg.4256 and peg.4258 and peg.4472 and peg.636) or (peg.1242 and peg.1434 and peg.1435 and peg.1691 and peg.1742 and peg.2328 and peg.263 and peg.3153 and peg.3554 and peg.3576 and peg.3604 and peg.3700 and peg.4035 and peg.4256 and peg.4258 and peg.4472) or (peg.1242 and peg.1434 and peg.1435 and peg.1691 and peg.1742 and peg.2328 and peg.263 and peg.3153 and peg.3554 and peg.3576 and peg.3604 and peg.3700 and peg.4121 and peg.4256 and peg.4258 and peg.4472) or (peg.1242 and peg.1434 and peg.1435 and peg.1691 and peg.1742 and peg.2328 and peg.263 and peg.3153 and peg.3554 and peg.3576 and peg.3604 and peg.4035 and peg.4256 and peg.4258 and peg.4472 and peg.636) or (peg.1242 and peg.1434 and peg.1435 and peg.1691 and peg.1742 and peg.2328 and peg.263 and peg.3153 and peg.3554 and peg.3576 and peg.3604 and peg.4121 and peg.4256 and peg.4258 and peg.4472 and peg.636) or (peg.1242 and peg.1434 and peg.1435 and peg.1691 and peg.1742 and peg.2328 and peg.2831 and peg.2832 and peg.3052 and peg.3153 and peg.3554 and peg.3576 and peg.3604 and peg.3700 and peg.4256 and peg.4258 and peg.4472) or (peg.1242 and peg.1434 and peg.1435 and peg.1691 and peg.1742 and peg.2328 and peg.2831 and peg.2832 and peg.3052 and peg.3153 and peg.3554 and peg.3576 and peg.3604 and peg.4256 and peg.4258 and peg.4472 and peg.636) or (peg.1242 and peg.1434 and peg.1435 and peg.1691 and peg.1742 and peg.2328 and peg.3052 and peg.3153 and peg.3554 and peg.3576 and peg.3604 and peg.3700 and peg.4035 and peg.4256 and peg.4258 and peg.4472) or (peg.1242 and peg.1434 and peg.1435 and peg.1691 and peg.1742 and peg.2328 and peg.3052 and peg.3153 and peg.3554 and peg.3576 and peg.3604 and peg.3700 and peg.4121 and peg.4256 and peg.4258 and peg.4472) or (peg.1242 and peg.1434 and peg.1435 and peg.1691 and peg.1742 and peg.2328 and peg.3052 and peg.3153 and peg.3554 and peg.3576 and peg.3604 and peg.4035 and peg.4256 and peg.4258 and peg.4472 and peg.636) or (peg.1242 and peg.1434 and peg.1435 and peg.1691 and peg.1742 and peg.2328 and peg.3052 and peg.3153 and peg.3554 and peg.3576 and peg.3604 and peg.4121 and peg.4256 and peg.4258 and peg.4472 and peg.636) or (peg.1242 and peg.1434 and peg.1435 and peg.1691 and peg.1742 and peg.263 and peg.2831 and peg.2832 and peg.3153 and peg.3269 and peg.3554 and peg.3576 and peg.3604 and peg.3700 and peg.4256 and peg.4258 and peg.4472) or (peg.1242 and peg.1434 and peg.1435 and peg.1691 and peg.1742 and peg.263 and peg.2831 and peg.2832 and peg.3153 and peg.3269 and peg.3554 and peg.3576 and peg.3604 and peg.4256 and peg.4258 and peg.4472 and peg.636) or (peg.1242 and peg.1434 and peg.1435 and peg.1691 and peg.1742 and peg.263 and peg.3153 and peg.3269 and peg.3554 and peg.3576 and peg.3604 and peg.3700 and peg.4035 and peg.4256 and peg.4258 and peg.4472) or (peg.1242 and peg.1434 and peg.1435 and peg.1691 and peg.1742 and peg.263 and peg.3153 and peg.3269 and peg.3554 and peg.3576 and peg.3604 and peg.3700 and peg.4121 and peg.4256 and peg.4258 and peg.4472) or (peg.1242 and peg.1434 and peg.1435 and peg.1691 and peg.1742 and peg.263 and peg.3153 and peg.3269 and peg.3554 and peg.3576 and peg.3604 and peg.4035 and peg.4256 and peg.4258 and peg.4472 and peg.636) or (peg.1242 and peg.1434 and peg.1435 and peg.1691 and peg.1742 and peg.263 and peg.3153 and peg.3269 and peg.3554 and peg.3576 and peg.3604 and peg.4121 and peg.4256 and peg.4258 and peg.4472 and peg.636) or (peg.1242 and peg.1434 and peg.1435 and peg.1691 and peg.1742 and peg.2831 and peg.2832 and peg.3052 and peg.3153 and peg.3269 and peg.3554 and peg.3576 and peg.3604 and peg.3700 and peg.4256 and peg.4258 and peg.4472) or (peg.1242 and peg.1434 and peg.1435 and peg.1691 and peg.1742 and peg.2831 and peg.2832 and peg.3052 and peg.3153 and peg.3269 and peg.3554 and peg.3576 and peg.3604 and peg.4256 and peg.4258 and peg.4472 and peg.636) or (peg.1242 and peg.1434 and peg.1435 and peg.1691 and peg.1742 and peg.3052 and peg.3153 and peg.3269 and peg.3554 and peg.3576 and peg.3604 and peg.3700 and peg.4035 and peg.4256 and peg.4258 and peg.4472) or (peg.1242 and peg.1434 and peg.1435 and peg.1691 and peg.1742 and peg.3052 and peg.3153 and peg.3269 and peg.3554 and peg.3576 and peg.3604 and peg.3700 and peg.4121 and peg.4256 and peg.4258 and peg.4472) or (peg.1242 and peg.1434 and peg.1435 and peg.1691 and peg.1742 and peg.3052 and peg.3153 and peg.3269 and peg.3554 and peg.3576 and peg.3604 and peg.4035 and peg.4256 and peg.4258 and peg.4472 and peg.636) or (peg.1242 and peg.1434 and peg.1435 and peg.1691 and peg.1742 and peg.3052 and peg.3153 and peg.3269 and peg.3554 and peg.3576 and peg.3604 and peg.4121 and peg.4256 and peg.4258 and peg.4472 and peg.636)

468. palmitoyl-lipoteichoic acid synthesis (n=24), linked, N-acetylglucosamine substituted (rxn10307), EC 2.7.8.-
   24 UDP-N-acetylglucosamine + Palmitoyllipoteichoic acid (n=24), linked, unsubstituted <-> 24 UDP + Palmitoyllipoteichoic acid (n=24), linked, N-acetyl-D-glucosamine  (cytosol)
   Genes: peg.3673

469. myristoyl-lipoteichoic acid synthesis (n=24), linked, N-acetylglucosamine substituted (rxn10308), EC 2.7.8.-
   24 UDP-N-acetylglucosamine + Myristoyllipoteichoic acid (n=24), linked, unsubstituted <-> 24 UDP + Myristoyllipoteichoic acid (n=24), linked, N-acetyl-D-glucosamine  (cytosol)
   Genes: peg.3673

470. FACOAL150(ISO) (rxn05249), EC 6.2.1.3
   ATP + CoA + H+ + fa3 -> PPi + AMP + fa3coa  (cytosol)
   Genes: peg.1574 or peg.1583 or (peg.1787 and peg.1789) or peg.1909 or peg.1912 or peg.2025 or peg.2028 or peg.2140 or peg.2311 or peg.2944 or peg.3059 or peg.3234 or peg.3244 or peg.4157

471. (S)-3-Hydroxydodecanoyl-CoA hydro-lyase (rxn02911), EC 4.2.1.17
   (S)-3-Hydroxydodecanoyl-CoA <-> H2O + (2E)-Dodecenoyl-CoA  (cytosol)
   Genes: peg.1311 or peg.2427 or peg.2824 or peg.3619

472. acyl-CoA dehydrogenase (dodecanoyl-CoA) (rxn10013), EC 1.3.99.3
   NADH + H+ + (2E)-Dodecenoyl-CoA -> NAD + Lauroyl-CoA  (cytosol)
   Genes: peg.1530 or peg.2391 or peg.2402 or peg.3004 or peg.929

473. Formate:NAD+ oxidoreductase (rxn00371), EC 1.2.1.2
   NAD + Formate -> NADH + CO2  (cytosol)
   Genes: peg.2183 or peg.2885

474. Cobalamin uptake in via ABC transport (rxn05515), EC 3.6.3.33
   H2O [cytosol] + ATP [cytosol] + Vitamin B12r [extracellular] -> ADP [cytosol] + Phosphate [cytosol] + H+ [cytosol] + Vitamin B12r [cytosol]
   Genes: peg.4191 and peg.4192

475. (S)-Hydroxyoctanoyl-CoA hydro-lyase (rxn03247), EC 4.2.1.17
   (S)-Hydroxyoctanoyl-CoA <-> H2O + (2E)-Octenoyl-CoA  (cytosol)
   Genes: peg.1311 or peg.2427 or peg.2824 or peg.3619

476. acyl-CoA dehydrogenase (octanoyl-CoA) (rxn10011), EC 1.3.99.3
   NADH + H+ + (2E)-Octenoyl-CoA -> NAD + Octanoyl-CoA  (cytosol)
   Genes: peg.1530 or peg.2391 or peg.2402 or peg.3004 or peg.929

477. (S)-Dihydroorotate:oxygen oxidoreductase (rxn01360), EC 1.3.3.1
   O2 + S-Dihydroorotate -> H2O2 + Orotate  (cytosol)
   Genes: peg.1169

478. trans,trans-Farnesyl-diphosphate:isopentenyl-diphosphate (rxn01486), EC 2.5.1.29
   Isopentenyldiphosphate + Farnesyldiphosphate -> PPi + Geranylgeranyl diphosphate  (cytosol)
   Genes: peg.1370 or peg.541 or peg.811

479. Geranylgeranyl-diphosphate:geranylgeranyl-diphosphate (rxn01489), EC 2.5.1.32
   2 Geranylgeranyl diphosphate -> PPi + Prephytoene diphosphate  (cytosol)
   Genes: peg.1365 or (peg.808 and peg.809)

480. prephytoene diphosphate:geranylgeranyl-diphosphate (rxn02945), EC 2.5.1.32
   Prephytoene diphosphate -> PPi + 15-cis-Phytoene  (cytosol)
   Genes: peg.1365 or (peg.808 and peg.809)

481. prephytoene diphosphate:geranylgeranyl-diphosphate (rxn05031), EC 2.5.1.32
   Prephytoene diphosphate -> PPi + Phytoene  (cytosol)
   Genes: peg.1365 or (peg.808 and peg.809)

482. GGTT (rxn05287), EC 2.5.1.81
   Isopentenyldiphosphate + Geranylgeranyl diphosphate -> PPi + pendp  (cytosol)
   Genes: peg.541 or peg.811

483. PPTT (rxn03892), EC 2.5.1.33
   Isopentenyldiphosphate + pendp -> PPi + all-trans-Hexaprenyl diphosphate  (cytosol)
   Genes: peg.541 or peg.811

484. trans-hexaprenyltranstransferase (rxn03891), EC 2.5.1.30
   Isopentenyldiphosphate + all-trans-Hexaprenyl diphosphate -> PPi + all-trans-Heptaprenyl diphosphate  (cytosol)
   Genes: peg.541 or peg.811

485. rxn12008, EC 2.5.1.-
   Isopentenyldiphosphate + all-trans-Heptaprenyl diphosphate -> PPi + Farnesylfarnesylgeraniol  (cytosol)
   Genes: peg.541 or peg.811

486. trans-Octodec-2-enoyl-ACP:NAD+ oxidoreductase (A-specific) (rxn05464), EC 1.3.1.0
   NADH + H+ + trans-Octodec-2-enoyl-ACP -> NAD + Octodecanoyl-ACP  (cytosol)
   Genes: peg.1875

487. (S)-3-Hydroxytetradecanoyl-CoA:NAD+ oxidoreductase (rxn06777), EC 1.1.1.35
   NAD + (S)-3-Hydroxytetradecanoyl-CoA <-> NADH + H+ + 3-Oxotetradecanoyl-CoA  (cytosol)
   Genes: peg.1311 or peg.1531 or peg.4092

488. Dipeptide transport via ABC system (ala-thr) (rxn05545), EC 3.A.1.5.-
   H2O [cytosol] + ATP [cytosol] + ala-L-Thr-L [extracellular] -> ADP [cytosol] + Phosphate [cytosol] + H+ [cytosol] + ala-L-Thr-L [cytosol]
   Genes: peg.182 or (peg.2093 and peg.2094) or peg.2389 or (peg.2730 and peg.2731)

489. Lysophospholipase L1 (2-acylglycerophosphoethanolamine, n-C18:0) (periplasm) (rxn10369), EC 3.1.1.5
   H2O + H+ + L-2-Lysophosphatidylethanolamine -> Glycerophosphoethanolamine + ocdca_C18H35O2  (cytosol)
   Genes: peg.2186 or peg.29

490. adenylate kinase (Inorganic triphosphate) (rxn10052), EC 2.7.4.3
   AMP + H+ + Triphosphate <-> ADP + PPi  (cytosol)
   Genes: peg.2511 or peg.2973 or peg.3842 or peg.592

491. Potassium uptake (rxn05206), EC 1.A.1.-.-
   K+ [extracellular] <-> K+ [cytosol]
   Genes: peg.1138

492. ethanesulfonate transport via ABC system (rxn05552)
   H2O [cytosol] + ATP [cytosol] + ethanesulfonate [extracellular] -> ADP [cytosol] + Phosphate [cytosol] + H+ [cytosol] + ethanesulfonate [cytosol]
   Genes: peg.242 and peg.243 and peg.244

493. Carbonic acid hydro-lyase (rxn00102), EC 4.2.1.1
   H+ + H2CO3 <-> H2O + CO2  (cytosol)
   Genes: peg.210 or peg.3207 or peg.697

494. Dipeptide transport via ABC system (ala-glu) (rxn05541), EC 3.A.1.5.-
   H2O [cytosol] + ATP [cytosol] + ala-L-glu-L [extracellular] -> ADP [cytosol] + Phosphate [cytosol] + H+ [cytosol] + ala-L-glu-L [cytosol]
   Genes: peg.182 or (peg.2093 and peg.2094) or peg.2389 or (peg.2730 and peg.2731)

495. Dipeptide transport via ABC system (gly-gln) (rxn05547), EC 3.6.3.23, 3.A.1.5.-
   H2O [cytosol] + ATP [cytosol] + Gly-Gln [extracellular] -> ADP [cytosol] + Phosphate [cytosol] + H+ [cytosol] + Gly-Gln [cytosol]
   Genes: peg.182 or (peg.2093 and peg.2094) or peg.2389 or (peg.2730 and peg.2731)

496. Dipeptide transport via ABC system (gly-pro-L) (rxn05538), EC 3.A.1.5.-
   H2O [cytosol] + ATP [cytosol] + gly-pro-L [extracellular] -> ADP [cytosol] + Phosphate [cytosol] + H+ [cytosol] + gly-pro-L [cytosol]
   Genes: peg.182 or (peg.2093 and peg.2094) or peg.2389 or (peg.2730 and peg.2731)

497. aminopeptidase (rxn12638), EC 3.4.11.2
   H2O + gly-pro-L -> Glycine + H+ + L-Proline  (cytosol)
   Genes: peg.1144 or peg.3095 or peg.3791 or peg.593

498. ITP:cytidine 5'-phosphotransferase (rxn00707), EC 2.7.1.48
   ITP + Cytidine <-> CMP + IDP  (cytosol)
   Genes: peg.1438 or peg.2353

499. cadminum transport out via antiport (rxn05517)
   H+ [extracellular] + K+ [extracellular] + Cd2+ [cytosol] <-> H+ [cytosol] + K+ [cytosol] + Cd2+ [extracellular]
   Genes: peg.1879 or peg.2565

500. isotetradecanoyl-lipoteichoic acid synthesis (n=24), linked, N-acetylglucosamine substituted (rxn10312), EC 2.7.8.-
   24 UDP-N-acetylglucosamine + Isotetradecanoyllipoteichoic acid (n=24), linked, unsubstituted <-> 24 UDP + Isotetradecanoyllipoteichoic acid (n=24), linked, N-acetyl-D-glucosamine  (cytosol)
   Genes: peg.3673

501. Dipeptide transport via ABC system (gly-asn) (rxn05546), EC 3.A.1.5.-
   H2O [cytosol] + ATP [cytosol] + gly-asn-L [extracellular] -> ADP [cytosol] + Phosphate [cytosol] + H+ [cytosol] + gly-asn-L [cytosol]
   Genes: peg.182 or (peg.2093 and peg.2094) or peg.2389 or (peg.2730 and peg.2731)

502. Pyrophosphate phosphohydrolase (rxn00001), EC 3.6.1.1
   H2O + PPi -> 2 Phosphate + 2 H+  (cytosol)
   Genes: peg.4261

503. isopentadecanoyl-lipoteichoic acid synthesis (n=24), linked, N-acetylglucosamine substituted (rxn10313), EC 2.7.8.-
   24 UDP-N-acetylglucosamine + Isopentadecanoyllipoteichoic acid (n=24), linked, unsubstituted <-> 24 UDP + Isopentadecanoyllipoteichoic acid (n=24), linked, N-acetyl-D-glucosamine  (cytosol)
   Genes: peg.3673

504. (S)-Hydroxydecanoyl-CoA:NAD+ oxidoreductase (rxn03244), EC 1.1.1.35
   NAD + (S)-Hydroxydecanoyl-CoA <-> NADH + H+ + 3-Oxodecanoyl-CoA  (cytosol)
   Genes: peg.1311 or peg.1531 or peg.4092

505. FACOAL170(anteiso) (rxn05251), EC 6.2.1.3
   ATP + CoA + H+ + fa12 -> PPi + AMP + fa12coa  (cytosol)
   Genes: peg.1574 or peg.1583 or (peg.1787 and peg.1789) or peg.1909 or peg.1912 or peg.2025 or peg.2028 or peg.2140 or peg.2311 or peg.2944 or peg.3059 or peg.3234 or peg.3244 or peg.4157

506. cadmium transport out via ABC system (rxn05516), EC 3.6.3.3, 3.6.3.46, 3.A.3.-.-
   H2O [cytosol] + ATP [cytosol] + Cd2+ [cytosol] -> ADP [cytosol] + Phosphate [cytosol] + H+ [cytosol] + Cd2+ [extracellular]
   Genes: peg.481

507. Taurine-ABC transport (rxn05172), EC 3.6.3.36, 3.A.1.17.-
   H2O [cytosol] + ATP [cytosol] + Taurine [extracellular] -> ADP [cytosol] + Phosphate [cytosol] + H+ [cytosol] + Taurine [cytosol]
   Genes: peg.242 and peg.243 and peg.244

508. Phosphoenolpyruvate:UDP-N-acetyl-D-glucosamine (rxn00461), EC 2.5.1.7
   UDP-N-acetylglucosamine + Phosphoenolpyruvate <-> Phosphate + H+ + UDP-N-acetylglucosamine enolpyruvate  (cytosol)
   Genes: peg.3570 or peg.3657

509. UDP-N-acetylmuramate:NADP+ oxidoreductase (rxn02285), EC 1.1.1.158
   NADPH + H+ + UDP-N-acetylglucosamine enolpyruvate -> NADP + UDP-MurNAc  (cytosol)
   Genes: GAP FILLING

510. ATP:dTMP phosphotransferase (rxn01517), EC 2.7.4.4
   ATP + dUMP <-> ADP + dUDP  (cytosol)
   Genes: peg.4219

511. Dipeptide transport via ABC system (ala-gln) (rxn05540), EC 3.6.3.23, 3.A.1.5.-
   H2O [cytosol] + ATP [cytosol] + Ala-Gln [extracellular] -> ADP [cytosol] + Phosphate [cytosol] + H+ [cytosol] + Ala-Gln [cytosol]
   Genes: peg.182 or (peg.2093 and peg.2094) or peg.2389 or (peg.2730 and peg.2731)

512. D-AlanineD-Alanine ligase (ADP-forming) (rxn00851), EC 6.3.2.4
   ATP + 2 D-Alanine -> ADP + Phosphate + H+ + Ala-Ala  (cytosol)
   Genes: peg.3566

513. UDP-N-acetylmuramoyl-L-alanyl-D-glutamyl-meso-2,6- (rxn03164), EC 6.3.2.10
   ATP + Ala-Ala + UDP-N-acetylmuramoyl-L-alanyl-D-gamma-glutamyl-meso-2-6-diaminopimelate -> ADP + Phosphate + H+ + UDP-N-acetylmuramoyl-L-alanyl-D-glutamyl-6-carboxy-L-lysyl-D-alanyl- D-alanine  (cytosol)
   Genes: peg.1393

514. dihydoorotic acid dehydrogenase (quinone8) (rxn08335), EC 1.3.3.1
   S-Dihydroorotate + Ubiquinone-8 -> Orotate + Ubiquinol-8  (cytosol)
   Genes: peg.1169

515. L-Isoleucine-ABC transport (rxn05179), EC 3.6.3.22
   H2O [cytosol] + ATP [cytosol] + L-Isoleucine [extracellular] -> ADP [cytosol] + Phosphate [cytosol] + H+ [cytosol] + L-Isoleucine [cytosol]
   Genes: (peg.1600 and peg.1601) or peg.294 or (peg.333 and peg.334 and peg.335 and peg.336 and peg.337) or peg.3401 or peg.3415 or (peg.372 and peg.373) or peg.4220 or (peg.842 and peg.843 and peg.844)

516. reduced ferredoxin:dinitrogen oxidoreductase (ATP-hydrolysing) (rxn06874), EC 1.18.6.1
   16 H2O + 16 ATP + N2 + 8 Reducedferredoxin <-> 16 ADP + 16 Phosphate + 2 NH3 + 6 H+ + 8 Oxidizedferredoxin + H2  (cytosol)
   Genes: peg.4437 and peg.4438 and peg.4439

517. hydrogenase (ubiquinone-8: 2 protons) (rxn10118), EC 1.18.99.1
   2 H+ [cytosol] + H2 [cytosol] + Ubiquinone-8 [cytosol] -> 2 H+ [extracellular] + Ubiquinol-8 [cytosol]
   Genes: peg.1922

518. 12-methyl-trans-tridec-2-enoyl-ACP:NAD+ oxidoreductase (A-specific) (rxn05449), EC 1.3.1.0
   NADH + H+ + 12-methyl-trans-tridec-2-enoyl-ACP -> NAD + 12-methyl-tridecanoyl-ACP  (cytosol)
   Genes: peg.1875

519. 12-methyl-tridecanoyl-ACP:malonyl-[acyl-carrier-protein] C-acyltransferase (decarboxylating) (rxn05429), EC 2.3.1.0
   H+ + Malonyl-acyl-carrierprotein- + 12-methyl-tridecanoyl-ACP -> CO2 + ACP + 14-methyl-3-oxo-pentadecanoyl-ACP  (cytosol)
   Genes: peg.4101

520. 14-methyl-3-oxo-pentadecanoyl-ACP:NADP+ oxidoreductase (rxn05430), EC 1.1.1.0
   NADPH + H+ + 14-methyl-3-oxo-pentadecanoyl-ACP <-> NADP + 14-methyl-3-hydroxy-pentadecanoyl-ACP  (cytosol)
   Genes: peg.1222 or peg.1878 or peg.2096 or peg.2138 or peg.2812 or peg.4056

521. ATP phosphohydrolase (protein-secreting) (rxn00062), EC 3.6.1.3
   H2O + ATP -> ADP + Phosphate + H+  (cytosol)
   Genes: none (spontaneous)

522. 2-Oxo-4-methyl-3-carboxypentanoate decarboxylation (rxn01208)
   H+ + 2-isopropyl-3-oxosuccinate -> CO2 + 4MOP  (cytosol)
   Genes: none (spontaneous)

523. rxn04132
   H2O + 5-Hydroxyisourate -> CO2 + (R)-Allantoin  (cytosol)
   Genes: none (spontaneous)

524. rxn04133
   H2O + 5-Hydroxyisourate -> CO2 + (S)(+)-Allantoin_C4H6N4O3  (cytosol)
   Genes: none (spontaneous)

525. Allantoin amidohydrolase (rxn01748), EC 3.5.2.5
   H2O + (S)(+)-Allantoin_C4H6N4O3 <-> H+ + Allantoate  (cytosol)
   Genes: peg.828

526. Allantoate amidinohydrolase (rxn01746), EC 3.5.3.4
   H2O + Allantoate <-> Urea + Ureidoglycolate  (cytosol)
   Genes: peg.829

527. Urea transport via facilitate diffusion (rxn05667)
   Urea [extracellular] <-> Urea [cytosol]
   Genes: none (spontaneous)

528. H2Ot5 (rxn05319)
   H2O [cytosol] -> H2O [extracellular]
   Genes: none (spontaneous)

529. CO2 transport via diffusion (rxn05467)
   CO2 [extracellular] <-> CO2 [cytosol]
   Genes: none (spontaneous)

530. O2 transport via diffusion (rxn05468)
   O2 [extracellular] <-> O2 [cytosol]
   Genes: none (spontaneous)

531. L-glutamate 5-semialdehyde dehydratase (spontaneous) (rxn02374)
   L-Glutamate5-semialdehyde -> H2O + H+ + 1-Pyrroline-5-carboxylate  (cytosol)
   Genes: none (spontaneous)

532. rxn05116
   H+ + 2-Amino-3-oxo-4-phosphonooxybutyrate -> CO2 + 3-Amino-2-oxopropyl phosphate  (cytosol)
   Genes: none (spontaneous)

533. rxn03012, EC 3.5.99.-
   L-2-Amino-6-oxopimelate -> H2O + H+ + tetrahydrodipicolinate  (cytosol)
   Genes: none (spontaneous)

534. carbamate hydro-lyase (rxn05064), EC 4.2.1.104
   2 H+ + Carbamate <-> CO2 + NH3  (cytosol)
   Genes: none (spontaneous)

535. L-2-amino-3-oxobutanoate decarboxylation (spontaneous) (rxn02666)
   H+ + L-2-Amino-acetoacetate -> CO2 + Aminoacetone  (cytosol)
   Genes: none (spontaneous)

536. rxn04457
   H+ + 5-Hydroxy-2-oxo-4-ureido-2,5-dihydro-1H-imidazole-5-carboxylate -> CO2 + (R)-Allantoin  (cytosol)
   Genes: none (spontaneous)

537. rxn04456, EC 4.1.1.-
   H+ + 5-Hydroxy-2-oxo-4-ureido-2,5-dihydro-1H-imidazole-5-carboxylate -> CO2 + (S)(+)-Allantoin_C4H6N4O3  (cytosol)
   Genes: none (spontaneous)

538. 2-Aminoadipate 6-semialdehyde (rxn01664), EC 1.4.1.18
   2-Aminoadipate 6-semialdehyde -> H2O + H+ + delta1-Piperideine-6-L-carboxylate  (cytosol)
   Genes: none (spontaneous)

539. 6-Amino-2-oxohexanoate cyclation (rxn02916)
   2-Oxo-6-aminocaproate -> H2O + H+ + delta1-Piperideine-2-carboxylate  (cytosol)
   Genes: none (spontaneous)

540. magnesium transport via ABC system (rxn10571), EC 3.6.3.2, 7.2.2.m
   H2O [cytosol] + ATP [cytosol] + Mg [extracellular] -> ADP [cytosol] + Phosphate [cytosol] + H+ [cytosol] + Mg [cytosol]
   Genes: UNIVERSAL

541. Fe3+-ABC transport (rxn05195), EC 3.6.3.30, 7.2.2.e
   H2O [cytosol] + ATP [cytosol] + fe3 [extracellular] -> ADP [cytosol] + Phosphate [cytosol] + H+ [cytosol] + fe3 [cytosol]
   Genes: UNIVERSAL

542. iron (II) transport via ABC system (rxn05555)
   H2O [cytosol] + ATP [cytosol] + Fe2+ [extracellular] -> ADP [cytosol] + Phosphate [cytosol] + H+ [cytosol] + Fe2+ [cytosol]
   Genes: UNIVERSAL

543. alpha-ribazole 5-phosphate phosphatase (rxn03150), EC 3.1.3.73
   H2O + alpha-Ribazole 5'-phosphate -> Phosphate + H+ + alpha-Ribazole  (cytosol)
   Genes: INITIAL GAP FILLING

544. anteisoheptadecanoyl-UDP-glucosyltransferase (monoglucosyl) (rxn10284)
   UDP-glucose + 1,2-Dianteisoheptadecanoyl-sn-glycerol <-> UDP + Monoglucosyl-1,2 dianteisoheptadecanoylglycerol  (cytosol)
   Genes: INITIAL GAP FILLING

545. anteisoheptadecanoyl-UDP-glucosyltransferase (diglucosyl) (rxn10275)
   UDP-glucose + Monoglucosyl-1,2 dianteisoheptadecanoylglycerol <-> UDP + Diglucosyl-1,2 dianteisoheptadecanoylglycerol  (cytosol)
   Genes: INITIAL GAP FILLING

546. 5,6,7,8-Tetrahydrofolate:NADP+ oxidoreductase (rxn00686), EC 1.5.1.3
   NADP + Tetrahydrofolate <-> NADPH + H+ + Dihydrofolate  (cytosol)
   Genes: GAP FILLING

547. ATP:inosine 5'-phosphotransferase (rxn00914), EC 2.7.1.73
   ATP + Guanosine <-> ADP + GMP  (cytosol)
   Genes: GAP FILLING

548. guanylate kinase (GMP:dATP) (rxn09562), EC 2.7.4.8
   dATP + GMP <-> GDP + dADP  (cytosol)
   Genes: peg.3157

549. ATP:nucleoside-diphosphate phosphatransferase (rxn00839), EC 2.7.4.6
   ATP + dADP <-> ADP + dATP  (cytosol)
   Genes: peg.1193

550. chorismate pyruvate-lyase (4-hydroxybenzoate-forming) (rxn00966), EC 4.1.3.40
   Chorismate -> Pyruvate + 4-Hydroxybenzoate  (cytosol)
   Genes: GAP FILLING

551. glycolaldehyde:NAD+ oxidoreductase (rxn00979), EC 1.2.1.21
   H2O + NAD + Glycolaldehyde <-> NADH + 2 H+ + Glycolate  (cytosol)
   Genes: GAP FILLING

552. ATP:deoxyadenosine 5'-phosphotransferase (rxn01508), EC 2.7.1.76
   ATP + Deoxyadenosine <-> ADP + dAMP  (cytosol)
   Genes: GAP FILLING

553. 5,10-Methylenetetrahydrofolate:dUMP C-methyltransferase (rxn01520), EC 2.1.1.45
   5-10-Methylenetetrahydrofolate + dUMP -> dTMP + Dihydrofolate  (cytosol)
   Genes: GAP FILLING

554. 2-Deoxy-D-ribose 1-phosphate 1,5-phosphomutase (rxn01986), EC 5.4.2.7
   deoxyribose-1-phosphate <-> deoxyribose-5-phosphate  (cytosol)
   Genes: GAP FILLING

555. Coproporphyrinogen:oxygen oxidoreductase(decarboxylating) (rxn02303), EC 1.3.3.3
   O2 + 2 H+ + CoproporphyrinogenIII <-> 2 H2O + 2 CO2 + ProtoporphyrinogenIX  (cytosol)
   Genes: GAP FILLING

556. N-(5-Phospho-beta-D-ribosyl)anthranilate ketol-isomerase (rxn02508), EC 5.3.1.24
   N-5-phosphoribosyl-anthranilate <-> 1-(2-carboxyphenylamino)-1-deoxyribulose 5-phosphate  (cytosol)
   Genes: GAP FILLING

557. 2-Amino-4-hydroxy-6-(erythro-1,2,3-trihydroxypropyl) (rxn03167), EC 3.1.3.1
   3 H2O + 7,8-Dihydroneopterin 3'-triphosphate -> 3 Phosphate + 3 H+ + Dihydroneopterin  (cytosol)
   Genes: GAP FILLING

558. 2-Octaprenyl-3-methyl-6-methoxy-1,4-benzoquinone ,NADPH2:oxygen (rxn04139), EC 1.14.13.-
   NADPH + O2 + 2-Octaprenyl-3-methyl-6-methoxy-1,4-benzoquinone -> H2O + NADP + 2-Octaprenyl-3-methyl-5-hydroxy-6-methoxy-1,4-benzoquinone  (cytosol)
   Genes: GAP FILLING